Organism: Gigaspora rosea. Proteins placed by automatic annotation (unreviewed entries).

Member: ribonucleoside-diphosphate reductase (EC 1.17.4.1). Genes: C2G38_1412275 (A0A397V519), C2G38_2242763 (A0A397VNH6), C2G38_2169301 (A0A397VVX2)
  a 2'-deoxyribonucleoside 5'-diphosphate + [thioredoxin]-disulfide + H2O = a ribonucleoside 5'-diphosphate + [thioredoxin]-dithiol [RHEA:23252]
Other members. Genes: C2G38_2267749 (A0A397VZE2)

Pathway: DNA replication (genetic information processing) in Gigaspora rosea.
